Prostaglandin biosynthesis in Pieris macdunnoughi

Class: Lipid metabolism. Proteins placed by automatic annotation (unreviewed entries).

Member: prostaglandin-E synthase (EC 5.3.99.3). Genes: PMACD_LOCUS394 (A0A821L7B3)
  prostaglandin H2 = prostaglandin E2 [RHEA:12893]
  prostaglandin H2 = (12S)-hydroxy-(5Z,8E,10E)-heptadecatrienoate + malonaldehyde [RHEA:48644]
